FAD biosynthesis in Enhydra lutris kenyoni

Class: Cofactor biosynthesis. Proteins placed by automatic annotation (unreviewed entries).

Sub-pathway: FAD from FMN
Step 1 of 1: FAD synthase (EC 2.7.7.2). Genes: LOC111139002 (A0A2Y9IDL6)
  FMN + ATP + H(+) = FAD + diphosphate [RHEA:17237]
